CTP biosynthesis via salvage pathway in Amborella trichopoda

Class: Pyrimidine metabolism. Proteins placed by automatic annotation (unreviewed entries).

Sub-pathway: CTP from cytidine
Step 1 of 3: uridine/cytidine kinase (EC 2.7.1.48). Genes: AMTR_s00174p00068050 (U5CX30), AMTR_s00061p00164140 (U5D9I4), AMTR_s00013p00237060 (W1PRY0)
  uridine + ATP = UMP + ADP + H(+) [RHEA:16825]
  cytidine + ATP = CMP + ADP + H(+) [RHEA:24674]
